A KEGG organism pathway
Organism: Methylovorus sp. MP688 (Prokaryotes > Bacteria > Betaproteobacteria > Methylovorus)
Derived from the reference map by orthology, which does not show that the pathway is active here.

Reaction sequence 1
1. L-Serine => O-Acetyl-L-serine. L-Serine + Acetyl-CoA <=> O-Acetyl-L-serine + CoA (R00586, EC 2.3.1.30). Catalysed by serine O-acetyltransferase: cysE (MPQ_1848), MPQ_2106.
2. O-Acetyl-L-serine + Hydrogen sulfide => L-Cysteine. O-Acetyl-L-serine + Hydrogen sulfide <=> L-Cysteine + Acetate (R00897, EC 2.5.1.47). Catalysed by cysteine synthase: cysK (MPQ_0680).

Further reactions
- Sulfate <=> Adenylyl sulfate. ATP + Sulfate <=> Diphosphate + Adenylyl sulfate (R00529, EC 2.7.7.4). Catalysed by sulfate adenylyltransferase subunit 1: cysN (MPQ_1585); sulfate adenylyltransferase subunit 2: MPQ_1584.
- 3'-Phosphoadenylyl sulfate => Sulfite. Thioredoxin + 3'-Phosphoadenylyl sulfate <=> Thioredoxin disulfide + Sulfite + Adenosine 3',5'-bisphosphate (R02021, EC 1.8.4.8). Catalysed by phosphoadenosine phosphosulfate reductase: cysH (MPQ_1583).
- Sulfite <=> Hydrogen sulfide. Hydrogen sulfide + 3 NADP+ + 3 H2O <=> Sulfite + 3 NADPH + 3 H+ (R00858, EC 1.8.1.2). Catalysed by sulfite reductase (NADPH) hemoprotein beta-component: cysI (MPQ_1581).
- Thiosulfate => Sulfate. Thiosulfate + 5 H2O + 8 Ferricytochrome c <=> 2 Sulfate + 8 Ferrocytochrome c + 10 H+ (R10151). Catalysed by sulfur-oxidizing protein SoxY: MPQ_0224, MPQ_2293; sulfur-oxidizing protein SoxZ: MPQ_0225.
- Hydrogen sulfide => Sulfur. Hydrogen sulfide + 2 Ferricytochrome c <=> Sulfur + 2 Ferrocytochrome c + 2 H+ (R09499, EC 1.8.2.3). Catalysed by sulfide dehydrogenase [flavocytochrome c] flavoprotein chain: hcaD (MPQ_0937); cytochrome subunit of sulfide dehydrogenase: MPQ_0936.
- 3'-Phosphoadenylyl sulfate => Adenylyl sulfate. 3'-Phosphoadenylyl sulfate + H2O <=> Adenylyl sulfate + Orthophosphate (R00508, EC 3.1.3.7). Catalysed by 3'(2'), 5'-bisphosphate nucleotidase: cysQ (MPQ_1400).
- O-Succinyl-L-homoserine + Hydrogen sulfide => Succinate + L-Homocysteine. O-Succinyl-L-homoserine + Hydrogen sulfide <=> L-Homocysteine + Succinate (R01288, EC 2.5.1.-). Catalysed by O-succinylhomoserine sulfhydrylase: MPQ_1604.
- L-Homoserine => O-Succinyl-L-homoserine. Succinyl-CoA + L-Homoserine <=> CoA + O-Succinyl-L-homoserine (R01777, EC 2.3.1.46). Catalysed by homoserine O-acetyltransferase/O-succinyltransferase: met2 (MPQ_2470).
- Alkanesulfonate => Sulfite. Alkanesulfonate + Reduced FMN + Oxygen <=> Aldehyde + FMN + Sulfite + H2O (R07210, EC 1.14.14.5). Catalysed by FMN reductase: MPQ_1964, MPQ_1995; alkanesulfonate monooxygenase: MPQ_0140, MPQ_0141, MPQ_1972.
- Dimethyl sulfone => Methanesulfonic acid. Dimethyl sulfone + 2 Reduced FMN + 2 Oxygen <=> Methanesulfonic acid + Formaldehyde + 2 FMN + 2 H2O (R10203, EC 1.14.14.35). Catalysed by dimethylsulfone monooxygenase: MPQ_1963.
- Methanesulfonic acid => Sulfite. Methanesulfonic acid + Reduced FMN + Oxygen <=> FMN + Sulfite + H2O + Formaldehyde (R10206, EC 1.14.14.34, 1.14.14.5). Catalysed by FMN reductase: MPQ_1964, MPQ_1995; alkanesulfonate monooxygenase: MPQ_0140, MPQ_0141, MPQ_1972.

Other genes on the map
- MPQ_2107: sulfate ABC transporter, periplasmic sulfate-binding protein [K02048]
- sbp (MPQ_2101): sulfate ABC transporter, periplasmic sulfate-binding protein [K23163]
- cysU (MPQ_2109): sulfate ABC transporter, inner membrane subunit CysT [K02046]
- cysW (MPQ_2110): sulfate ABC transporter, inner membrane subunit CysW [K02047]
- cysA (MPQ_2111): sulfate ABC transporter, ATPase subunit [K02045; EC 7.3.2.3]
- MPQ_0120: sulfonate ABC transporter, periplasmic sulfonate-binding protein SsuA [K15553]
- tauC (MPQ_0125): binding-protein-dependent transport systems inner membrane component [K15554]
- MPQ_0126: binding-protein-dependent transport systems inner membrane component [K15554]
- tauB (MPQ_0121): sulfonate/nitrate/taurine transport system ATP-binding protein [K15555; EC 7.6.2.14]

Compounds on the reference map, across all species
Acetate; Succinate; 3'-Phosphoadenylyl sulfate; Adenosine 3',5'-bisphosphate; Sulfate; L-Serine; Acetaldehyde; Sulfur; Sulfite; L-Cysteine; L-Homocysteine; Adenylyl sulfate; Taurine; L-Homoserine; Hydrogen sulfide; Thiosulfate; Methanethiol; Dimethyl sulfide; O-Acetyl-L-serine; O-Succinyl-L-homoserine; Trithionate; Tetrathionate; 2-(Methylthio)ethanesulfonate; S,S-Dimethyl-beta-propiothetin; 3-(Methylthio)propanoate; Dimethyl sulfone; Dimethyl sulfoxide; Methanesulfonic acid; Alkanesulfonate; S-Sulfanylglutathione; Polysulfide; 3-(Methylthio)propanoyl-CoA; 3-(Methylthio)acryloyl-CoA; Protein-trisulfide

The pathway described above: Sulfur metabolism - Methylovorus sp. MP688
KEGG pathway mep00920
Class: Metabolism > Energy metabolism

Sulfur is an essential element for life and the metabolism of organic sulfur compounds plays an important role in the global sulfur cycle. Sulfur occurs in various oxidation states ranging from +6 in sulfate to -2 in sulfide (H2S). Sulfate reduction can occur in both an energy consuming assimilatory pathway and an energy producing dissimilatory pathway. The assimilatory pathway, which is found in a wide range of organisms, produces reduced sulfur compounds for the biosynthesis of S-containing amino acids and does not lead to direct excretion of sulfide. In the dissimilatory pathway, which is restricted to obligatory anaerobic bacterial and archaeal lineages, sulfate (or sulfur) is the terminal electron acceptor of the respiratory chain producing large quantities of inorganic sulfide. Both pathways start from the activation of sulfate by reaction with ATP to form adenylyl sulfate (APS). In the assimilatory pathway APS is converted to 3'-phosphoadenylyl sulfate (PAPS) and then reduced to sulfite, and sulfite is further reduced to sulfide by the assimilatory sulfite reductase. In the dissimilatory pathway APS is directly reduced to sulfite, and sulfite is further reduced to sulfide by the dissimilatory sulfite reductase. The capacity for oxidation of sulfur is quite widespread among bacteria and archaea, comprising phototrophs and chemolithoautotrophs. The SOX (sulfur-oxidation) system is a well-known sulfur oxidation pathway and is found in both photosynthetic and non-photosynthetic sulfur-oxidizing bacteria. Green sulfur bacteria and purple sulfur bacteria carry out anoxygenic photosynthesis with reduced sulfur compounds such as sulfide and elemental sulfur, as well as thiosulfate (in some species with the SOX system), as the electron donor for photoautotrophic growth. In some chemolithoautotrophic sulfur oxidizers (such as Thiobacillus denitrificans), it has been suggested that dissimilatory sulfur reduction enzymes operate in the reverse direction, forming a sulfur oxidation pathway from sulfite to APS and then to sulfate.

Modules complete in this genome
- Cysteine biosynthesis, serine => cysteine (M00021)
- Sulfide oxidation, sulfide => sulfur (M00985)

Related pathways
- Glycine, serine and threonine metabolism; Cysteine and methionine metabolism; Methane metabolism
